Organism: Pseudomonas borbori. Proteins placed by automatic annotation (unreviewed entries).

Other members. Genes: SAMN05216190_11270 (A0A1I5R4N0)

Pathway: sucrose metabolism (glycan biosynthesis) in Pseudomonas borbori.
